L-cysteine biosynthesis in Candidatus Marinarcus aquaticus

Class: Amino-acid biosynthesis. Proteins placed by automatic annotation (unreviewed entries).

Sub-pathway: L-cysteine from L-serine
Step 2 of 2: cysteine synthase (EC 2.5.1.47). Genes: cysK (CRV04_06580, A0A4Q0XR94)
  O-acetyl-L-serine + hydrogen sulfide = L-cysteine + acetate [RHEA:14829]
